N-Glycan biosynthesis - Cannabis sativa (hemp)
KEGG pathway csav00510
Organism: Cannabis sativa (hemp) (Eukaryotes > Plants > Eudicots > Hemp family)
The steps and any description are KEGG's general ones. This genome's genes are matched to them by orthology.
Class: Metabolism > Glycan biosynthesis and metabolism

[N-glycan precursor biosynthesis (module M00055, complete in this genome)]
1. Dolichyl phosphate => N-Acetyl-D-glucosaminyldiphosphodolichol. UDP-N-acetyl-alpha-D-glucosamine + Dolichyl phosphate <=> UMP + N-Acetyl-D-glucosaminyldiphosphodolichol (R05969, EC 2.7.8.15). Catalysed by UDP-N-acetylglucosamine--dolichyl-phosphate N-acetylglucosaminephosphotransferase: 115711528.
2. N-Acetyl-D-glucosaminyldiphosphodolichol => N,N'-Chitobiosyldiphosphodolichol. UDP-N-acetyl-D-glucosamine + N-Acetyl-D-glucosaminyldiphosphodolichol <=> UDP + N,N'-Chitobiosyldiphosphodolichol (R05970, EC 2.4.1.141). Catalysed by beta-1,4-N-acetylglucosaminyltransferase: 115716076, 115717181; beta-1,4-N-acetylglucosaminyltransferase: 115698266.
3. N,N'-Chitobiosyldiphosphodolichol => (GlcNAc)2 (Man)1 (PP-Dol)1. GDP-D-mannose + N,N'-Chitobiosyldiphosphodolichol <=> GDP + G00003 (R05972, EC 2.4.1.142). Catalysed by beta-1,4-mannosyltransferase: 115710905.
4. (GlcNAc)2 (Man)1 (PP-Dol)1 => (GlcNAc)2 (Man)2 (PP-Dol)1. GDP-D-mannose + G00003 <=> GDP + G00004 (R05973, EC 2.4.1.132). Catalysed by alpha-1,3/alpha-1,6-mannosyltransferase: 115722420.
5. (GlcNAc)2 (Man)2 (PP-Dol)1 => (GlcNAc)2 (Man)3 (PP-Dol)1. GDP-D-mannose + G00004 <=> GDP + G00005 (R06238, EC 2.4.1.257). Catalysed by alpha-1,3/alpha-1,6-mannosyltransferase: 115722420.
6. (GlcNAc)2 (Man)3 (PP-Dol)1 => (GlcNAc)2 (Man)4 (PP-Dol)1. G00005 + GDP-D-mannose <=> G10526 + GDP (R06127, EC 2.4.1.131). Catalysed by alpha-1,2-mannosyltransferase: 115707760.
7. (GlcNAc)2 (Man)4 (PP-Dol)1 => (GlcNAc)2 (Man)5 (PP-Dol)1. G10526 + GDP-D-mannose <=> G00006 + GDP (R06128, EC 2.4.1.131). Catalysed by alpha-1,2-mannosyltransferase: 115707760.
8. (GlcNAc)2 (Man)5 (PP-Dol)1 => (GlcNAc)2 (Man)6 (PP-Dol)1. Dolichyl phosphate D-mannose + G00006 <=> Dolichyl phosphate + G10595 (R06258, EC 2.4.1.258). Catalysed by alpha-1,3-mannosyltransferase: 115695222.
9. (GlcNAc)2 (Man)6 (PP-Dol)1 => (GlcNAc)2 (Man)7 (PP-Dol)1. Dolichyl phosphate D-mannose + G10595 <=> Dolichyl phosphate + G10596 (R06259, EC 2.4.1.259). Catalysed by alpha-1,2-mannosyltransferase: 115697883.
10. (GlcNAc)2 (Man)7 (PP-Dol)1 => (GlcNAc)2 (Man)8 (PP-Dol)1. Dolichyl phosphate D-mannose + G10596 <=> Dolichyl phosphate + G10597 (R06260, EC 2.4.1.260). Catalysed by alpha-1,6-mannosyltransferase: 115709948.
11. (GlcNAc)2 (Man)8 (PP-Dol)1 => (GlcNAc)2 (Man)9 (PP-Dol)1. Dolichyl phosphate D-mannose + G10597 <=> Dolichyl phosphate + G00007 (R06261, EC 2.4.1.261). Catalysed by alpha-1,2-mannosyltransferase: 115697883.
12. From the substrate of step 1: Dolichyl phosphate => Dolichyl beta-D-glucosyl phosphate. UDP-glucose + Dolichyl phosphate <=> UDP + Dolichyl beta-D-glucosyl phosphate (R01005, EC 2.4.1.117). Catalysed by dolichyl-phosphate beta-glucosyltransferase: 115707581.
13. Dolichyl beta-D-glucosyl phosphate + (GlcNAc)2 (Man)9 (PP-Dol)1 => (Glc)1 (GlcNAc)2 (Man)9 (PP-Dol)1. Dolichyl D-glucosyl phosphate + G00007 <=> Dolichyl phosphate + G10598 (R06262, EC 2.4.1.267). Catalysed by alpha-1,3-glucosyltransferase: 115720975.
14. (Glc)1 (GlcNAc)2 (Man)9 (PP-Dol)1 => (Glc)2 (GlcNAc)2 (Man)9 (PP-Dol)1. Dolichyl D-glucosyl phosphate + G10598 <=> Dolichyl phosphate + G10599 (R06263, EC 2.4.1.265). Catalysed by alpha-1,3-glucosyltransferase: 115710680, 115722880.
15. (Glc)2 (GlcNAc)2 (Man)9 (PP-Dol)1 => (Glc)3 (GlcNAc)2 (Man)9 (PP-Dol)1. Dolichyl D-glucosyl phosphate + G10599 <=> Dolichyl phosphate + G00008 (R06264, EC 2.4.1.256). Catalysed by alpha-1,2-glucosyltransferase: 115697328.

[N-glycan precursor trimming (module M00073, complete in this genome)]
1. (Glc)3 (GlcNAc)2 (Man)9 (Asn)1 => (Glc)2 (GlcNAc)2 (Man)9 (Asn)1. H2O + G00009 <=> beta-D-Glucose + G00171 (R05979, EC 3.2.1.106). Catalysed by mannosyl-oligosaccharide glucosidase: 115712838.
2. (Glc)2 (GlcNAc)2 (Man)9 (Asn)1 => (Glc)1 (GlcNAc)2 (Man)9 (Asn)1. H2O + G00171 <=> D-Glucose + G00010 (R05980, EC 3.2.1.207). Catalysed by mannosyl-oligosaccharide alpha-1,3-glucosidase: 115715081.
3. (Glc)1 (GlcNAc)2 (Man)9 (Asn)1 => (GlcNAc)2 (Man)9 (Asn)1. H2O + G00010 <=> D-Glucose + G00011 (R05981, EC 3.2.1.207). Catalysed by mannosyl-oligosaccharide alpha-1,3-glucosidase: 115715081.
4. (GlcNAc)2 (Man)9 (Asn)1 => (GlcNAc)2 (Man)8 (Asn)1. H2O + G00011 <=> D-Mannose + G10694 (R06722, EC 3.2.1.209). Catalysed by endoplasmic reticulum Man9GlcNAc2 1,2-alpha-mannosidase: 115697176.
5. (GlcNAc)2 (Man)8 (Asn)1 => (GlcNAc)2 (Man)5 (Asn)1. G10694 + 3 H2O <=> G00012 + 3 D-Mannose (R12479, EC 3.2.1.113). Catalysed by mannosyl-oligosaccharide alpha-1,2-mannosidase: 115712816.

[Further reactions]
  (GlcNAc)3 (Man)5 (Asn)1 => (GlcNAc)3 (Man)3 (Asn)1. G00013 + 2 H2O <=> G00014 + 2 alpha-D-Mannose (R05984, EC 3.2.1.114). Catalysed by alpha-mannosidase II: 133030347.
  (GlcNAc)3 (Man)3 (Asn)1 => (GlcNAc)4 (Man)3 (Asn)1. UDP-N-acetyl-D-glucosamine + G00014 <=> UDP + G00015 (R05985, EC 2.4.1.143). Catalysed by alpha-1,6-mannosyl-glycoprotein beta-1,2-N-acetylglucosaminyltransferase: 115699564.
  (GlcNAc)4 (Man)3 (Asn)1 => (GlcNAc)5 (Man)3 (Asn)1. UDP-N-acetyl-D-glucosamine + G00015 <=> UDP + G00019 (R05986, EC 2.4.1.144). Catalysed by beta-1,4-mannosyl-glycoprotein beta-1,4-N-acetylglucosaminyltransferase: 115701115, 115712148, 115724851, 115725371.
  (Glc)3 (GlcNAc)2 (Man)9 (PP-Dol)1 + Protein asparagine => Dolichyl diphosphate + (Glc)3 (GlcNAc)2 (Man)9 (Asn)1. Protein asparagine + G00008 <=> Dolichyl diphosphate + G00009 (R05976, EC 2.4.99.18). Catalysed by dolichyl-diphosphooligosaccharide---protein glycosyltransferase: 115699156, 115705509; dolichyl-diphosphooligosaccharide---protein glycosyltransferase subunit 1 (ribophorin I): 115705153; dolichyl-diphosphooligosaccharide---protein glycosyltransferase subunit 2 (ribophorin II): 115712869; dolichyl-diphosphooligosaccharide---protein glycosyltransferase subunit DAD1/OST2: 133037944; dolichyl-diphosphooligosaccharide---protein glycosyltransferase subunit DDOST/WBP1: 115714421; dolichyl-diphosphooligosaccharide---protein glycosyltransferase subunit MAGT1/TUSC3: 115707814; oligosaccharyltransferase complex subunit OSTC: 115717200, 115725450, 133029055; transmembrane protein 258: 115705024.
  Dolichol => Dolichyl phosphate. CTP + Dolichol <=> CDP + Dolichyl phosphate (R01018, EC 2.7.1.108). Catalysed by dolichol kinase: 115719412.
  GDP-mannose + Dolichyl phosphate => Dolichyl phosphate D-mannose. GDP-mannose + Dolichyl phosphate <=> GDP + Dolichyl phosphate D-mannose (R01009, EC 2.4.1.83). Catalysed by dolichol-phosphate mannosyltransferase: 115717414; dolichol phosphate-mannose biosynthesis regulatory protein: 115715747; dolichol-phosphate mannosyltransferase subunit 3: 115717304.
  (GlcNAc)2 (Man)5 (Asn)1 => (GlcNAc)3 (Man)5 (Asn)1. UDP-N-acetyl-D-glucosamine + G00012 <=> UDP + G00013 (R05983, EC 2.4.1.101). Catalysed by alpha-1,3-mannosyl-glycoprotein beta-1,2-N-acetylglucosaminyltransferase: 115702863.
  Dolichyl diphosphate => Dolichyl phosphate. Dolichyl diphosphate + H2O <=> Dolichyl phosphate + Orthophosphate (R01004, EC 3.6.1.43). Catalysed by dolichyldiphosphatase: 115710059.
  Polyprenol => Dolichol. Dolichol + NADP+ <=> Polyprenol + NADPH + H+ (R12299, EC 1.3.1.94). Catalysed by 3-oxo-5-alpha-steroid 4-dehydrogenase 3 / polyprenol reductase: 115725532.
  ditrans,polycis-Polyprenal => Dolichal. Dolichal + NADP+ <=> ditrans,polycis-Polyprenal + NADPH + H+ (R13444, EC 1.3.1.94). Catalysed by 3-oxo-5-alpha-steroid 4-dehydrogenase 3 / polyprenol reductase: 115725532.

[Interactions and regulation (reference wiring, genes placed by orthology)]
  115697176 [MAN1B] is linked to 115712816 [MAN1A_C] (relation type not given).
  115712816 [MAN1A_C] is linked to 115702863 [MGAT1] (relation type not given).

[Modules complete in this genome]
  N-glycan precursor biosynthesis (M00055)
  N-glycosylation by oligosaccharyltransferase (M00072)
  N-glycan precursor trimming (M00073)
